MapMan bin: RNA processing > mRNA silencing
Species: Daucus carota
Database: MapMan bin assignment (PLAZA 5.0)
Identifier: 16.9
Parent bin: RNA processing
Child terms with annotated genes: RNA processing > mRNA silencing > transacting siRNA pathway (9); RNA processing > mRNA silencing > miRNA pathway (19); RNA processing > mRNA silencing > miRNA/siRNA methyltransferase (HEN1) (1)

RNA processing > mRNA silencing > transacting siRNA pathway (9):
DCAR_003090, DCAR_019363, DCAR_008315, DCAR_019361, DCAR_002750, DCAR_031550, DCAR_008820, DCAR_009081, DCAR_002749

RNA processing > mRNA silencing > miRNA pathway (19):
DCAR_002130, DCAR_007608, DCAR_008569, DCAR_010856, DCAR_015024, DCAR_015126, DCAR_017637, DCAR_019319, DCAR_019897, DCAR_020232, DCAR_020788, DCAR_022119, DCAR_022275, DCAR_025710, DCAR_026375, DCAR_027248, DCAR_029018, DCAR_031603, DCAR_031604

RNA processing > mRNA silencing > miRNA/siRNA methyltransferase (HEN1) (1):
DCAR_003847
